1-deoxy-D-xylulose 5-phosphate biosynthesis in Acidiphilium cryptum JF-5

Class: Metabolic intermediate biosynthesis. Proteins placed by automatic annotation (unreviewed entries).

Sub-pathway: 1-deoxy-D-xylulose 5-phosphate from D-glyceraldehyde 3-phosphate and pyruvate
Step 1 of 1: 1-deoxy-D-xylulose-5-phosphate synthase (EC 2.2.1.7). Genes: dxs (Acry_1833, A5FZK3)
  D-glyceraldehyde 3-phosphate + pyruvate + H(+) = 1-deoxy-D-xylulose 5-phosphate + CO2 [RHEA:12605]
